# Photosynthesis > photophosphorylation > photosystem II > PS-II complex > oxygen-evolving center (OEC) extrinsic components > component OEC33/PsbO

Organism: Musa acuminata
Source: MapMan bin assignment (PLAZA 5.0)

Genes assigned to this bin (1):
- Ma08_g03860

Identifier: 1.1.1.2.2.1
Parent bin: Photosynthesis > photophosphorylation > photosystem II > PS-II complex > oxygen-evolving center (OEC) extrinsic components
